A KEGG organism pathway
Organism: Trichomonas vaginalis (Eukaryotes > Protists > Metamonada > Trichomonads)
Projected from a reference pathway through KEGG orthologs, so not all of it need apply to this organism.

## Genes
TVAG_2v0993490: cellular macromolecule catabolic process [K02927]
TVAG_2v0993500: cellular macromolecule catabolic process [K02927]
TVAG_2v0184850: structural constituent of ribosome [K02927]
TVAG_2v0669180: structural constituent of ribosome [K02927]
TVAG_2v0970490: cellular macromolecule catabolic process [K02927]
TVAG_2v0998040: structural constituent of ribosome [K02927]
TVAG_2v0506480: cellular macromolecule catabolic process [K02927]
TVAG_2v0262950: structural constituent of ribosome [K02927]
TVAG_2v0105800: structural constituent of ribosome [K02927]
TVAG_2v0905760: structural constituent of ribosome [K02977]
TVAG_2v0291010: structural constituent of ribosome [K02977]
TVAG_2v0730390: structural constituent of ribosome [K02977]
TVAG_2v0363340: structural constituent of ribosome [K02977]
TVAG_2v0155140: ubiquitin-activating enzyme E1 family [K03178; EC 6.2.1.45]
TVAG_2v0343590: ubiquitin-activating enzyme E1 family [K03178; EC 6.2.1.45]
TVAG_2v0982630: ubiquitin-activating enzyme E1 family [K03178; EC 6.2.1.45]
TVAG_2v0827970: ubiquitin-activating enzyme E1 family [K03178; EC 6.2.1.45]
TVAG_2v1046690: ubiquitin-activating enzyme E1 family [K03178; EC 6.2.1.45]
TVAG_2v1014010: SUMO E1B family [K10685; EC 6.2.1.45]
TVAG_2v0228020: NEDD8 activating enzyme protein [K10686; EC 6.2.1.64]
TVAG_2v0330060: NEDD8 activating enzyme protein [K10686; EC 6.2.1.64]
TVAG_2v0779340: histone ubiquitination [K10573; EC 2.3.2.23]
TVAG_2v0537170: histone ubiquitination [K10573; EC 2.3.2.23]
TVAG_2v0496820: histone ubiquitination [K10573; EC 2.3.2.23]
TVAG_2v0885910: histone ubiquitination [K10573; EC 2.3.2.23]
TVAG_2v0829470: histone ubiquitination [K10573; EC 2.3.2.23]
TVAG_2v0291520: histone ubiquitination [K10573; EC 2.3.2.23]
TVAG_2v0821110: protein modification by small protein conjugation [K06689; EC 2.3.2.23]
TVAG_2v0998710: protein modification by small protein conjugation [K06689; EC 2.3.2.23]
TVAG_2v0689470: protein modification by small protein conjugation [K06689; EC 2.3.2.23]
TVAG_2v0178320: protein polyubiquitination [K10575; EC 2.3.2.23]
TVAG_2v0389630: ubiquitin-conjugating enzyme family [K10577]
TVAG_2v0803700: NEDD8 transferase protein [K10579; EC 2.3.2.34]
TVAG_2v0926290: NEDD8 transferase protein [K10579; EC 2.3.2.34]
TVAG_2v0147400: NEDD8 transferase protein [K10579; EC 2.3.2.34]
TVAG_2v0961280: NEDD8 transferase protein [K10579; EC 2.3.2.34]
TVAG_2v0078960: NEDD8 transferase protein [K10579; EC 2.3.2.34]
TVAG_2v0290990: protein modification by small protein conjugation [K10580; EC 2.3.2.23]
TVAG_2v0163840: protein modification by small protein conjugation [K10580; EC 2.3.2.23]
TVAG_2v0352820: ubiquitin conjugating enzyme protein [K10582; EC 2.3.2.23]
TVAG_2v0540910: ubiquitin conjugating enzyme protein [K10582; EC 2.3.2.23]
TVAG_2v0159020: ubiquitin conjugating enzyme domain-containing protein [K10583; EC 2.3.2.23]
TVAG_2v0881870: E3 ubiquitin-protein ligase trip12 family [K10590; EC 2.3.2.26]
TVAG_2v0283740: negative regulation of histone ubiquitination [K10590; EC 2.3.2.26]
TVAG_2v0201780: E3 ubiquitin-protein ligase trip12 family [K10590; EC 2.3.2.26]
TVAG_2v0913430: negative regulation of histone ubiquitination [K10590; EC 2.3.2.26]
TVAG_2v0258990: negative regulation of histone ubiquitination [K10590; EC 2.3.2.26]
TVAG_2v0310300: E3 ubiquitin-protein ligase trip12 family [K10590; EC 2.3.2.26]
TVAG_2v0159930: negative regulation of histone ubiquitination [K10590; EC 2.3.2.26]
TVAG_2v1047260: negative regulation of histone ubiquitination [K10590; EC 2.3.2.26]
TVAG_2v0590700: ubiquitin-ubiquitin ligase protein [K10597; EC 2.3.2.27]
TVAG_2v0820230: peptidyl-prolyl cis-trans isomerase protein [K10598; EC 5.2.1.8]
TVAG_2v0877220: pre-mRNA-processing factor 19 family [K10599; EC 2.3.2.27]
TVAG_2v0072520: protein polyubiquitination [K10601; EC 2.3.2.27]
TVAG_2v0160170: protein polyubiquitination [K10601; EC 2.3.2.27]
TVAG_2v0946070: protein monoubiquitination [K10606; EC 2.3.2.27]
TVAG_2v0448090: zinc ion binding [K10608; EC 2.3.2.27]
TVAG_2v0582920: NEDD8 transferase protein [K03868; EC 2.3.2.32]
TVAG_2v1003330: NEDD8 transferase protein [K03868; EC 2.3.2.32]
TVAG_2v1003460: NEDD8 transferase protein [K03868; EC 2.3.2.32]
TVAG_2v0099840: Potassium Channel Kv1.1, Chain A domain-containing protein [K03094]
TVAG_2v0644300: ubiquitin protein ligase binding [K03870]
TVAG_2v0588700: positive regulation of transcription elongation from RNA polymerase II promoter [K03872]
TVAG_2v0076970: ubiquitin protein ligase binding [K10609]
TVAG_2v0424950: Cullin homology domain family [K10609]
TVAG_2v0194760: Cullin homology domain family [K10609]
TVAG_2v0001800: ubiquitin protein ligase binding [K10609]
TVAG_2v0901630: Cullin homology domain family [K10609]
TVAG_2v0946520: Cullin homology domain family [K10609]
TVAG_2v0427820: ubiquitin protein ligase binding [K10609]
TVAG_2v0265740: ubiquitin protein ligase binding [K10609]
TVAG_2v0342420: ubiquitin protein ligase binding [K10609]
TVAG_2v0546460: DNA repair/RNA processing CPSF family [K10610]
TVAG_2v0173740: DNA repair/RNA processing CPSF family [K10610]
TVAG_2v0711610: DNA repair/RNA processing CPSF family [K10610]
TVAG_2v0999190: DNA repair/RNA processing CPSF family [K10610]
TVAG_2v0985900: transcription-coupled nucleotide-excision repair [K10570]
TVAG_2v0938900: Cullin family protein binding [K03358]
TVAG_2v0512640: zinc finger, RING/FYVE/PHD-type domain-containing protein [K03358]
TVAG_2v0681150: Cullin family protein binding [K03358]
TVAG_2v0308630: ubiquitin protein ligase binding [K03349]
TVAG_2v0539820: cell division cycle [K03363]
TVAG_2v0439840: cell division cycle [K03364]
TVAG_2v0926030: cell division cycle [K03364]
TVAG_2v0261430: cell division cycle [K03364]
TVAG_2v0165930: cell division cycle [K03364]
TVAG_2v0232110: cell division cycle [K03364]
TVAG_2v1017200: meiotic checkpoint regulator TSG24 family member family [K03348]
TVAG_2v0088590: metaphase/anaphase transition of mitotic cell cycle [K03350]
TVAG_2v0181980: metaphase/anaphase transition of mitotic cell cycle [K03350]
TVAG_2v0059870: cell division [K03353]
TVAG_2v0518470: cell division [K03353]
TVAG_2v0531650: protein ubiquitination [K03354]
TVAG_2v0925760: cell division cycle 16,23,27 family [K03355]
TVAG_2v0580410: anaphase-promoting complex-dependent catabolic process [K03357]
TVAG_2v0950520: anaphase-promoting complex-dependent catabolic process [K03357]

The pathway described above: Ubiquitin mediated proteolysis - Trichomonas vaginalis
KEGG pathway tva04120
Class: Genetic Information Processing > Folding, sorting and degradation
